Pentose phosphate pathway in Pseudoxanthobacter soli DSM 19599

Class: Carbohydrate degradation. Proteins placed by automatic annotation (unreviewed entries).

Sub-pathway: D-ribose 5-phosphate from D-ribulose 5-phosphate (non-oxidative stage)
Step 1 of 1: ribose-5-phosphate isomerase (EC 5.3.1.6). Genes: rpiA (SAMN02745172_00468, A0A1M7Z7N7), rpiA (SAMN02745172_03885, A0A1M7ZQV7)
  aldehydo-D-ribose 5-phosphate = D-ribulose 5-phosphate [RHEA:14657]

Sub-pathway: D-glyceraldehyde 3-phosphate and beta-D-fructose 6-phosphate from D-ribose 5-phosphate and D-xylulose 5-phosphate (non-oxidative stage)
Step 2 of 3: transaldolase (EC 2.2.1.2). Genes: tal (SAMN02745172_03913, A0A1M7ZR04)
  D-sedoheptulose 7-phosphate + D-glyceraldehyde 3-phosphate = D-erythrose 4-phosphate + beta-D-fructose 6-phosphate [RHEA:17053]

Sub-pathway: D-ribulose 5-phosphate from D-glucose 6-phosphate (oxidative stage)
Step 1 of 3: glucose-6-phosphate dehydrogenase (NADP(+)) (EC 1.1.1.49); glucose-6-phosphate dehydrogenase [NAD(P)(+)] (EC 1.1.1.363). Genes: zwf (SAMN02745172_00354, A0A1M7Z6Y5), zwf (SAMN02745172_02162, A0A1M7ZKW6)
  D-glucose 6-phosphate + NADP(+) = 6-phospho-D-glucono-1,5-lactone + NADPH + H(+) [RHEA:15841]
Step 2 of 3: 6-phosphogluconolactonase (EC 3.1.1.31). Genes: pgl (SAMN02745172_00353, A0A1M7Z6T5)
  6-phospho-D-glucono-1,5-lactone + H2O = 6-phospho-D-gluconate + H(+) [RHEA:12556]

Not placed at a step:
Other members. Genes: SAMN02745172_03582 (A0A1M7ZPQ6)
